Photobacterium_phosphoreum_S17_bc13_testmultiplegenomes (TheMEMOLab/SalmonMicrobialGenomeAtlas_SMGA): Peptidoglycan biosynthesis
Organism: Photobacterium phosphoreum
7 reactions and 5 genes.
The model file names no subsystems; reactions are grouped by the subsystem or pathway that their identifiers have in BiGG, VMH, KEGG or MetaCyc, so a group may be only a fragment of its pathway.

1. UDP N acetylmuramoyl L alanyl D glutamyl L lysine alanyl D alanine, EC 6.3.2.10
   ATP + D-Alanyl-D-alanine + UDP-N-acetylmuramoyl-L-alanyl-gamma-D-glutamyl-L-lysine -> H+ + ADP + Phosphate + UDP-N-acetylmuramoyl-L-alanyl-gamma-D-glutamyl-L-lysyl-D-alanyl-D-alanine  (cytosol)
   Genes: Photobacterium_phosphoreum_S17_bc13__testmultiplegenomes.RAST.CDS.1664

2. UDPMurAcoyl L Ala D gamma Glu L Lys D Ala D Ala undecaprenyl phosphate phospho N acetylmuramoyl pentapeptide transferase, EC 2.7.8.13
   UDP-N-acetylmuramoyl-L-alanyl-gamma-D-glutamyl-L-lysyl-D-alanyl-D-alanine + Undecaprenyl phosphate <-> UMP + Undecaprenyl-diphospho-N-acetylmuramoyl-L-alanyl-gamma-D-glutamyl-L-lysyl-D-alanyl-D-alanine  (cytosol)
   Genes: Photobacterium_phosphoreum_S17_bc13__testmultiplegenomes.RAST.CDS.1663

3. UDP N acetyl D glucosamine N acetyl alpha D muramyloyl L Ala gamma D Glu L Lys D Ala D Ala diphosphoundecaprenol 4 beta N acetylglucosaminlytransferase, EC 2.4.1.227
   UDP-N-acetyl-D-glucosamine + Undecaprenyl-diphospho-N-acetylmuramoyl-L-alanyl-gamma-D-glutamyl-L-lysyl-D-alanyl-D-alanine <-> UDP + Undecaprenyl-diphospho-N-acetylmuramoyl-(N-acetylglucosamine)-L-alanyl-gamma-D-glutamyl-L-lysyl-D-alanyl-D-alanine  (cytosol)
   Genes: Photobacterium_phosphoreum_S17_bc13__testmultiplegenomes.RAST.CDS.1660

4. Undecaprenyl diphospho N acetylmuramoyl N acetylglucosamine L alanyl gamma D glutamyl L lysyl D alanyl D alanine ammonia ligase ADP forming, EC 6.3.5.-
   ATP + Ammonium + Undecaprenyl-diphospho-N-acetylmuramoyl-(N-acetylglucosamine)-L-alanyl-gamma-D-glutamyl-L-lysyl-D-alanyl-D-alanine -> H+ + ADP + Phosphate + Undecaprenyl-diphospho-N-acetylmuramoyl-(N-acetylglucosamine)-L-alanyl-D-isoglutaminyl-L-lysyl-D-alanyl-D-alanine  (cytosol)
   Genes: Photobacterium_phosphoreum_S17_bc13__testmultiplegenomes.RAST.CDS.2138

5. UDP N acetylmuramoyl L alanyl gamma D glutamyl meso 2 6 diaminopimeloyl D alanyl D alanine undecaprenyl phosphate phospho N acetylmuramoyl pentapeptide transferase, EC 2.7.8.13
   UDP-N-acetylmuramoyl-L-alanyl-D-glutamyl-meso-2,6-diaminopimeloyl-D-alanyl-D-alanine + Undecaprenyl phosphate <-> UMP + Undecaprenyl-diphospho-N-acetylmuramoyl-L-alanyl-D-glutamyl-meso-2,6-diaminopimeloyl-D-alanyl-D-alanine  (cytosol)
   Genes: Photobacterium_phosphoreum_S17_bc13__testmultiplegenomes.RAST.CDS.1663

6. UDP N acetyl D glucosamine undecaprenyl diphospho N acetylmuramoyl L alanyl gamma D glutamyl meso 2 6 diaminopimeloyl D alanyl D alanine 4 beta N acetylglucosaminlytransferase, EC 2.4.1.227
   UDP-N-acetyl-D-glucosamine + Undecaprenyl-diphospho-N-acetylmuramoyl-L-alanyl-D-glutamyl-meso-2,6-diaminopimeloyl-D-alanyl-D-alanine <-> UDP + Undecaprenyl-diphospho-N-acetylmuramoyl-(N-acetylglucosamine)-L-ala-D-glu-meso-2,6-diaminopimeloyl-D-ala-D-ala  (cytosol)
   Genes: Photobacterium_phosphoreum_S17_bc13__testmultiplegenomes.RAST.CDS.1660

7. undecaprenyl diphosphate phosphohydrolase, EC 3.6.1.27
   H2O + Undecaprenyl diphosphate -> 2 H+ + Phosphate + Undecaprenyl phosphate  (cytosol)
   Genes: Photobacterium_phosphoreum_S17_bc13__testmultiplegenomes.RAST.CDS.2395